Carbohydrate metabolism > starch metabolism > biosynthesis > ISA1-ISA2 isoamylase-type starch debranching complex > component ISA2
Asparagus officinalis, MapMan bin assignment (PLAZA 5.0)

Identifier: 3.2.2.6.2
Parent bin: Carbohydrate metabolism > starch metabolism > biosynthesis > ISA1-ISA2 isoamylase-type starch debranching complex

Genes assigned to this bin (1):
- evm.TU.AsparagusV1_07.867.V1.1
